Organism: Flavobacterium hercynium. Proteins placed by automatic annotation (unreviewed entries).

Other members. Genes: B0A66_11545 (A0A226HA93)

Pathway: L-phenylalanine degradation (amino-acid degradation) in Flavobacterium hercynium.
